PD-L1 expression and PD-1 checkpoint pathway in cancer - Zalophus californianus (California sea lion)
KEGG pathway zca05235
Organism: Zalophus californianus (California sea lion) (Eukaryotes > Animals > Mammals > Carnivora)
Genes are placed on KEGG's reference pathway by orthology. The organism may not use every step.
Class: Human Diseases > Cancer: overview

[Interactions and regulation (reference wiring, genes placed by orthology)]
* HIF1A induces expression of CD274.
* EGF activates EGFR.
* EGFR activates HRAS/KRAS/NRAS and PIK3CB group (PIK3CB, PIK3CA, PIK3CD, PIK3R3, PIK3R2, PIK3R1).
* PIK3CB group activates Phosphatidylinositol-3,4,5-trisphosphate.
* Phosphatidylinositol-3,4,5-trisphosphate activates AKT1/AKT3/AKT2.
* AKT1/AKT3/AKT2 activates CHUK group (CHUK, IKBKB, IKBKG, 113930597 [IKBKG], 118356554 [IKBKG]) by phosphorylation.
* AKT1/AKT3/AKT2 indirectly activates MTOR.
* MTOR activates RPS6KB1/RPS6KB2 by phosphorylation.
* CHUK group phosphorylates NFKBIB/NFKBIA/NFKBIE.
* NFKBIB/NFKBIA/NFKBIE dissociates from NFKB1/RELA.
* NFKB1/RELA induces expression of CD274.
* HRAS/KRAS/NRAS activates RAF1.
* RAF1 activates MAP2K1/MAP2K2 by phosphorylation.
* MAP2K1/MAP2K2 activates MAPK1/MAPK3 by phosphorylation.
* MAPK1/MAPK3 activates FOS/JUN.
* FOS/JUN induces expression of CD274.
* EML4/ALK activates HRAS/KRAS/NRAS and PIK3CB group.
* PTEN has lost its interaction with Phosphatidylinositol-3,4,5-trisphosphate.
* IFNG activates IFNGR1/IFNGR2.
* IFNGR1/IFNGR2 activates HRAS/KRAS/NRAS, PIK3CB group and JAK1/JAK2.
* JAK1/JAK2 activates STAT1/STAT3 by phosphorylation.
* STAT1/STAT3 induces expression of CD274.
* TLR2/TLR4/113917950 [TLR9] activates the complex of MYD88 + TIRAP and the complex of TICAM1 + TICAM2.
* The complex of MYD88 + TIRAP indirectly activates TRAF6.
* TRAF6 indirectly activates MAP2K1/MAP2K2.
* MAPK1/MAPK3 activates NFATC1/NFATC2/NFATC3.
* NFATC1/NFATC2/NFATC3 induces expression of CD274.
* The complex of TICAM1 + TICAM2 indirectly activates CHUK group.
* NFKB1/RELA dissociates from NFKBIB/NFKBIA/NFKBIE.
* CD274 activates PDCD1.
* PDCD1 binds PTPN6/PTPN11/113934090 [PTPN11].
* PTPN6/PTPN11/113934090 [PTPN11] indirectly induces expression of BATF/BATF2/BATF3.
* PTPN6/PTPN11/113934090 [PTPN11] indirectly inhibits CSNK2A2 group (CSNK2A2, CSNK2A1, CSNK2B, 113929025 [CSNK2A], 113925460 [CSNK2B], 113927342 [CSNK2B], 113932824 [CSNK2B]).
* PTPN6/PTPN11/113934090 [PTPN11] inhibits PRKCQ.
* PTPN6/PTPN11/113934090 [PTPN11] inhibits PIK3CB group, 113938221 [ZAP70] and MAPK1/MAPK3 by dephosphorylation.
* CSNK2A2 group inhibits PTEN.
* PTEN inhibits Phosphatidylinositol-3,4,5-trisphosphate by dephosphorylation.
* 113938221 [ZAP70] activates LAT by phosphorylation.
* LAT binds PLCG1.
* PLCG1 activates D-myo-Inositol 1,4,5-trisphosphate and Diacylglycerol.
* Diacylglycerol activates RASGRP1.
* RASGRP1 activates HRAS/KRAS/NRAS.
* MAPK1/MAPK3 activates FOS/JUN by phosphorylation.
* AKT1/AKT3/AKT2 activates JUN.
* JUN activates FOS/JUN.
* PRKCQ activates NFKB1/RELA.
* CD4 binds LCK.
* LCK activates 113938221 [ZAP70] by phosphorylation.
* CD247 indirectly activates PIK3CB group.
* CD247 activates MAP3K3.
* MAP3K3 activates MAP2K3 and MAP2K6 by phosphorylation.
* MAP2K6 activates MAPK12 group (MAPK12, MAPK11, MAPK14, MAPK13) by phosphorylation.
* MAP2K3 activates MAPK12 group by phosphorylation.
* Calcium cation activates PPP3CB group (PPP3CB, PPP3CC, PPP3CA, PPP3R2, PPP3R1) and RASGRP1.
* PPP3CB group activates NFATC2/NFATC1/NFATC3 by dephosphorylation.
* CD28 activates PIK3CB group and PRKCQ.

[Genes]
* PIK3CB (113917022): phosphatidylinositol 4,5-bisphosphate 3-kinase catalytic subunit beta isoform isoform X1 [K00922; EC 2.7.1.153]
* PIK3CA (113918898): phosphatidylinositol 4,5-bisphosphate 3-kinase catalytic subunit alpha isoform [K00922; EC 2.7.1.153]
* PIK3CD (113924761): phosphatidylinositol 4,5-bisphosphate 3-kinase catalytic subunit delta isoform isoform X1 [K00922; EC 2.7.1.153]
* PTEN (113918785): phosphatidylinositol 3,4,5-trisphosphate 3-phosphatase and dual-specificity protein phosphatase PTEN [K01110; EC 3.1.3.16, 3.1.3.48, 3.1.3.67]
* PLCG1 (113938304): LOW QUALITY PROTEIN: 1-phosphatidylinositol 4,5-bisphosphate phosphodiesterase gamma-1 [K01116; EC 3.1.4.11]
* NFKB1 (113924266): nuclear factor NF-kappa-B p105 subunit isoform X1 [K02580]
* NFKBIB (113936110): NF-kappa-B inhibitor beta [K02581]
* PIK3R3 (113911688): phosphatidylinositol 3-kinase regulatory subunit gamma isoform X1 [K02649]
* PIK3R2 (113917179): phosphatidylinositol 3-kinase regulatory subunit beta [K02649]
* PIK3R1 (113928897): phosphatidylinositol 3-kinase regulatory subunit alpha isoform X1 [K02649]
* HRAS (113914876): GTPase HRas isoform X1 [K02833]
* 113929025: casein kinase II subunit alpha [K03097; EC 2.7.11.1]
* CSNK2A2 (113935942): casein kinase II subunit alpha' isoform X1 [K03097; EC 2.7.11.1]
* CSNK2A1 (113937056): LOW QUALITY PROTEIN: casein kinase II subunit alpha [K03097; EC 2.7.11.1]
* 113925460: casein kinase II subunit beta [K03115]
* 113927342: casein kinase II subunit beta [K03115]
* CSNK2B (113927749): casein kinase II subunit beta isoform X1 [K03115]
* 113932824: casein kinase II subunit beta [K03115]
* TRAF6 (113913973): TNF receptor-associated factor 6 [K03175; EC 2.3.2.27]
* PPP3CB (113919467): serine/threonine-protein phosphatase 2B catalytic subunit beta isoform isoform X1 [K04348; EC 3.1.3.16]
* PPP3CC (113924138): serine/threonine-protein phosphatase 2B catalytic subunit gamma isoform isoform X1 [K04348; EC 3.1.3.16]
* PPP3CA (113924414): serine/threonine-protein phosphatase 2B catalytic subunit alpha isoform isoform X1 [K04348; EC 3.1.3.16]
* RASGRP1 (113909981): RAS guanyl-releasing protein 1 isoform X1 [K04350]
* EGF (113925832): pro-epidermal growth factor isoform X1 [K04357]
* EGFR (113911010): epidermal growth factor receptor isoform X1 [K04361; EC 2.7.10.1]
* RAF1 (113916244): RAF proto-oncogene serine/threonine-protein kinase isoform X1 [K04366; EC 2.7.11.1]
* MAP2K1 (113908979): dual specificity mitogen-activated protein kinase kinase 1 isoform X1 [K04368; EC 2.7.12.2]
* MAP2K2 (113917006): dual specificity mitogen-activated protein kinase kinase 2 isoform X1 [K04369; EC 2.7.12.2]
* MAPK1 (113912320): mitogen-activated protein kinase 1 [K04371; EC 2.7.11.24]
* MAPK3 (113933258): mitogen-activated protein kinase 3 [K04371; EC 2.7.11.24]
* FOS (113910278): proto-oncogene c-Fos [K04379]
* MAP3K3 (113939885): mitogen-activated protein kinase kinase kinase 3 isoform X1 [K04421; EC 2.7.11.25]
* MAP2K3 (113939775): dual specificity mitogen-activated protein kinase kinase 3 [K04432; EC 2.7.12.2]
* MAP2K6 (113908216): LOW QUALITY PROTEIN: dual specificity mitogen-activated protein kinase kinase 6 [K04433; EC 2.7.12.2]
* MAPK12 (113921975): mitogen-activated protein kinase 12 isoform X1 [K04441; EC 2.7.11.24]
* MAPK11 (113923113): mitogen-activated protein kinase 11 isoform X1 [K04441; EC 2.7.11.24]
* MAPK14 (113926549): mitogen-activated protein kinase 14 isoform X1 [K04441; EC 2.7.11.24]
* MAPK13 (113927499): mitogen-activated protein kinase 13 isoform X1 [K04441; EC 2.7.11.24]
* NFATC1 (113926172): nuclear factor of activated T-cells, cytoplasmic 1 isoform X1 [K04446]
* JAK2 (113934060): tyrosine-protein kinase JAK2 isoform X1 [K04447; EC 2.7.10.2]
* JUN (113939569): transcription factor AP-1 [K04448]
* AKT1 (113910017): RAC-alpha serine/threonine-protein kinase isoform X1 [K04456; EC 2.7.11.1]
* AKT3 (113932035): RAC-gamma serine/threonine-protein kinase isoform X1 [K04456; EC 2.7.11.1]
* AKT2 (113935537): RAC-beta serine/threonine-protein kinase isoform X1 [K04456; EC 2.7.11.1]
* CHUK (113923411): inhibitor of nuclear factor kappa-B kinase subunit alpha isoform X1 [K04467; EC 2.7.11.10]
* IFNG (113922097): interferon gamma isoform X1 [K04687]
* RPS6KB1 (113908204): ribosomal protein S6 kinase beta-1 isoform X1 [K04688; EC 2.7.11.1]
* RPS6KB2 (113914285): ribosomal protein S6 kinase beta-2 isoform X1 [K04688; EC 2.7.11.1]
* STAT3 (113939486): signal transducer and activator of transcription 3 isoform X1 [K04692]
* MYD88 (113916493): myeloid differentiation primary response protein MyD88 isoform X1 [K04729]
* NFKBIA (113910226): NF-kappa-B inhibitor alpha isoform X1 [K04734]
* RELA (113914948): transcription factor p65 [K04735]
* ALK (113937534): ALK tyrosine kinase receptor [K05119; EC 2.7.10.1]
* IFNGR1 (113927325): LOW QUALITY PROTEIN: interferon gamma receptor 1 [K05132]
* IFNGR2 (113918583): interferon gamma receptor 2 [K05133]
* TIRAP (113914776): toll-interleukin 1 receptor (TIR) domain-containing adaptor protein [K05403]
* TICAM2 (113928818): TIR domain-containing adapter molecule 2 [K05409]
* PTPN6 (113923028): LOW QUALITY PROTEIN: tyrosine-protein phosphatase non-receptor type 6 [K05697; EC 3.1.3.48]
* TICAM1 (113918381): TIR domain-containing adapter molecule 1 [K05842]
* LCK (113932258): tyrosine-protein kinase Lck [K05856; EC 2.7.10.2]
* NFKBIE (113927640): NF-kappa-B inhibitor epsilon [K05872]
* PPP3R2 (113934908): calcineurin subunit B type 2 [K06268]
* PPP3R1 (113937385): calcineurin subunit B type 1 [K06268]
* CD3D (113914770): T-cell surface glycoprotein CD3 delta chain [K06450]
* CD3E (113913757): T-cell surface glycoprotein CD3 epsilon chain [K06451]
* CD3G (113914424): T-cell surface glycoprotein CD3 gamma chain [K06452]
* CD247 (113933742): T-cell surface glycoprotein CD3 zeta chain isoform X1 [K06453]
* CD4 (113922007): T-cell surface glycoprotein CD4 [K06454]
* CD28 (113920789): LOW QUALITY PROTEIN: T-cell-specific surface glycoprotein CD28 [K06470]
* PDCD1 (113919999): programmed cell death protein 1 [K06744]
* CD274 (113934563): programmed cell death 1 ligand 1 [K06745]
* MTOR (113929550): serine/threonine-protein kinase mTOR isoform X1 [K07203; EC 2.7.11.1]
* IKBKB (113924180): LOW QUALITY PROTEIN: inhibitor of nuclear factor kappa-B kinase subunit beta [K07209; EC 2.7.11.10]
* 113930597: inhibitor of nuclear factor kappa-B kinase subunit gamma [K07210]
* IKBKG (113930605): NF-kappa-B essential modulator isoform X1 [K07210]
* 118356554: inhibitor of nuclear factor kappa-B kinase subunit gamma [K07210]
* PTPN11 (113912429): tyrosine-protein phosphatase non-receptor type 11 isoform X1 [K07293; EC 3.1.3.48]
* 113934090: LOW QUALITY PROTEIN: tyrosine-protein phosphatase non-receptor type 11-like [K07293; EC 3.1.3.48]
* 113938221: tyrosine-protein kinase ZAP-70 [K07360; EC 2.7.10.2]
* LAT (113932720): linker for activation of T-cells family member 1 isoform X2 [K07362]
* KRAS (113921792): GTPase KRas isoform X1 [K07827]
* NRAS (113931879): GTPase NRas [K07828]
* HIF1A (113908556): hypoxia-inducible factor 1-alpha isoform X1 [K08268]
* BATF (113910411): ATF-like basic leucine zipper transcriptional factor [K09034]
* BATF2 (113914588): ATF-like basic leucine zipper transcriptional factor [K09034]
* BATF3 (113933317): ATF-like basic leucine zipper transcriptional factor [K09034]
* TLR2 (113925471): toll-like receptor 2 [K10159]
* TLR4 (113934760): toll-like receptor 4 isoform X1 [K10160]
* 113917950: toll-like receptor 9 [K10161]
* JAK1 (113908976): tyrosine-protein kinase JAK1 [K11217; EC 2.7.10.2]
* STAT1 (113919574): signal transducer and activator of transcription 1-alpha/beta [K11220]
* EML4 (113937207): echinoderm microtubule-associated protein-like 4 [K15420]
* NFATC2 (113938162): nuclear factor of activated T-cells, cytoplasmic 2 isoform X1 [K17332]
* NFATC3 (113935527): nuclear factor of activated T-cells, cytoplasmic 3 isoform X1 [K17333]
* PRKCQ (113923004): protein kinase C theta type [K18052; EC 2.7.11.13]
